MapMan bin: External stimuli response > gravity > sensing and signalling > ubiquitin protein ligase (WAV3)
Species: Saccharum spontaneum
Database: MapMan bin assignment (PLAZA 5.0)
Identifier: 26.3.1.6
Parent bin: External stimuli response > gravity > sensing and signalling

Genes assigned to this bin (3):
- Sspon.05G0015420-1A
- Sspon.05G0015420-2B
- Sspon.05G0015420-3C
